3',5'-cyclic AMP degradation in Chelonoidis abingdonii

Class: Purine metabolism. Proteins placed by automatic annotation (unreviewed entries).

Sub-pathway: AMP from 3',5'-cyclic AMP
Step 1 of 1: 3',5'-cyclic-AMP phosphodiesterase (EC 3.1.4.53). Genes: ENSCABG00000002744.1 (A0A8C0G4H7), ENSCABG00000002739.1 (A0A8C0G792), PDE4A (A0A8C0GBF6), PDE8B (A0A8C0GJB6), ENSCABG00000016323.1 (A0A8C0HHA5), ENSCABG00000021224.1 (A0A8C0J8X9), ENSCABG00000021222.1 (A0A8C0JBC5)
  3',5'-cyclic AMP + H2O = AMP + H(+) [RHEA:25277]

Not placed at a step:
Other members. Genes: PDE8B (A0A8C0IN77)
